Organism: Aquilegia oxysepala
Source: MapMan bin assignment (PLAZA 5.0)

Genes assigned to this bin (1):
- Aqoxy4G03226

MapMan bin: Protein homeostasis > ubiquitin-proteasome system > ubiquitin-fold protein conjugation > SUMO conjugation (sumoylation) > SUMO E3 ligase activities > E3 ligase (SIZ1)
Identifier: 19.2.2.2.4.1
Parent bin: Protein homeostasis > ubiquitin-proteasome system > ubiquitin-fold protein conjugation > SUMO conjugation (sumoylation) > SUMO E3 ligase activities
